# Selenocompound metabolism - Vreelandella piezotolerans
KEGG pathway hpiz00450
Organism: Vreelandella piezotolerans (Prokaryotes > Bacteria > other Gammaproteobacteria > Vreelandella)
Derived from the reference map by orthology, which does not show that the pathway is active here.
Class: Metabolism > Metabolism of other amino acids

Reactions
  L-Selenocysteine => L-Alanine + Hydrogen selenide. L-Selenocysteine + Reduced acceptor <=> Hydrogen selenide + L-Alanine + Acceptor (R03599, EC 4.4.1.16). Catalysed by cysteine desulfurase / selenocysteine lyase: GYM47_06660.
  Hydrogen selenide => Selenophosphoric acid. ATP + Hydrogen selenide + H2O <=> AMP + Selenophosphoric acid + Orthophosphate (R03595, EC 2.7.9.3). Catalysed by selenide, water dikinase: selD (GYM47_14725).
  Selenate => Adenylyl selenate. ATP + Selenate <=> Diphosphate + Adenylyl selenate (R04929, EC 2.7.7.4). Catalysed by sulfate adenylyltransferase subunit 1: cysN (GYM47_11160); sulfate adenylyltransferase subunit 2: cysD (GYM47_11165).
  L-Selenocystathionine => Selenohomocysteine. L-Selenocystathionine + H2O <=> Selenohomocysteine + Ammonia + Pyruvate (R04941, EC 4.4.1.13). Catalysed by cysteine-S-conjugate beta-lyase: GYM47_01985.
  Selenohomocysteine => L-Selenomethionine. Selenohomocysteine + 5-Methyltetrahydropteroyltri-L-glutamate <=> L-Selenomethionine + Tetrahydropteroyltri-L-glutamate (R09365, EC 2.1.1.13, 2.1.1.14). Catalysed by 5-methyltetrahydrofolate--homocysteine methyltransferase: metH (GYM47_08625); 5-methyltetrahydropteroyltriglutamate--homocysteine methyltransferase: GYM47_12725, metE (GYM47_14355).
  L-Selenomethionine => Selenomethionyl-tRNA(Met). ATP + L-Selenomethionine + tRNA(Met) <=> AMP + Diphosphate + Selenomethionyl-tRNA(Met) (R04773, EC 6.1.1.10). Catalysed by methionyl-tRNA synthetase: metG (GYM47_09150).
